UMP biosynthesis via salvage pathway in Flavobacterium macacae

Class: Pyrimidine metabolism. Proteins placed by automatic annotation (unreviewed entries).

Sub-pathway: UMP from uridine
Step 1 of 1: uridine/cytidine kinase (EC 2.7.1.48). Genes: EG849_05910 (A0A3P3WCW4)
  uridine + ATP = UMP + ADP + H(+) [RHEA:16825]
  cytidine + ATP = CMP + ADP + H(+) [RHEA:24674]
